AMP biosynthesis via de novo pathway in Secundilactobacillus paracollinoides

Class: Purine metabolism. Proteins placed by automatic annotation (unreviewed entries).

Sub-pathway: AMP from IMP
Step 1 of 2: adenylosuccinate synthase (EC 6.3.4.4). Genes: purA (AYR63_02500, A0A1B2IVP7)
  IMP + L-aspartate + GTP = N(6)-(1,2-dicarboxyethyl)-AMP + GDP + phosphate + 2 H(+) [RHEA:15753]
Step 2 of 2: adenylosuccinate lyase (EC 4.3.2.2). Genes: AYR63_02495 (A0A1B2IVN5)
  (2S)-2-[5-amino-1-(5-phospho-beta-D-ribosyl)imidazole-4-carboxamido]succinate = 5-amino-1-(5-phospho-beta-D-ribosyl)imidazole-4-carboxamide + fumarate [RHEA:23920]
  N(6)-(1,2-dicarboxyethyl)-AMP = fumarate + AMP [RHEA:16853]

Not placed at a step:
Other members. Genes: AYR63_06875 (A0A1B2IXU1)
